Carbohydrate-active enzymes of one genome, by CAZy family (locus or protein name [GenBank protein]).
Glycoside Hydrolases (GH) in 24 proteins; GlycosylTransferases (GT) in 24 proteins; Carbohydrate Esterases (CE) in 2 proteins; Carbohydrate-Binding Modules (CBM) in 3 proteins

GH1 (7): P1T46_04810 [WEM62259.1]; P1T46_06690 [WEM60821.1]; P1T46_09420 [WEM61265.1]; P1T46_04700 [WEM62241.1]; P1T46_04550 [WEM62214.1]; P1T46_05050 (LacG) [WEM62292.1]; P1T46_04350 [WEM62182.1]
GH4 (1): P1T46_04980 [WEM62286.1]
GH13 (4): P1T46_06635 [WEM60812.1]; P1T46_08200 [WEM61058.1]; P1T46_10250 (TreC) [WEM61410.1]; P1T46_02740 [WEM61901.1]
GH23 (1): P1T46_04635 [WEM62228.1]
GH25 (1): P1T46_06290 [WEM60756.1]
GH32 (2): P1T46_09275 [WEM61240.1]; P1T46_09095 [WEM61210.1]
GH73 (2): P1T46_05350 [WEM62341.1]; P1T46_00785 [WEM61588.1]
GH77 (1): P1T46_02765 (MalQ) [WEM61905.1]
GH170 (1): P1T46_06655 [WEM60815.1]
GHnc (2): P1T46_10715 [WEM61485.1]; P1T46_03670 [WEM62060.1]
GT2 (9): P1T46_05640 [WEM60648.1]; P1T46_00670 (fragment) [WEM61568.1]; P1T46_00675 (fragment) [WEM62375.1]; P1T46_04995 [WEM62288.1]; P1T46_00655 [WEM61565.1]; P1T46_03285 (fragment) [WEM62397.1]; P1T46_09895 [WEM61349.1]; P1T46_03290 (fragment) [WEM61996.1]; P1T46_00665 [WEM61567.1]
GT4 (7): P1T46_05660 (fragment) [WEM60652.1]; P1T46_03280 (fragment) [WEM61995.1]; P1T46_05405 (fragment) [WEM62348.1]; P1T46_05655 (fragment) [WEM60651.1]; P1T46_03270 [WEM61993.1]; P1T46_05410 (fragment) [WEM62349.1]; P1T46_06625 [WEM60811.1]
GT5 (1): P1T46_05840 (GlgA) [WEM60683.1]
GT8 (2): P1T46_05415 (fragment) [WEM62350.1]; P1T46_05420 (fragment) [WEM62351.1]
GT35 (1): P1T46_02770 (GlgP) [WEM61906.1]
GT51 (2): P1T46_08870 (Pbp1B) [WEM61174.1]; P1T46_01210 (Pbp1A) [WEM61660.1]
GT119 (2): P1T46_06010 [WEM60712.1]; P1T46_06265 [WEM60752.1]
CE4 (1): P1T46_02450 [WEM61852.1]
CE9 (1): P1T46_01035 (NagA) [WEM61631.1]
CBM41+CBM48+GH13 (1): P1T46_05865 (PulA) [WEM62408.1]
CBM48+GH13 (1): P1T46_05860 (GlgB) [WEM60687.1]

Together, these records describe Streptococcus parauberis SPOF21J26.